Cell cycle organisation > mitosis and meiosis > chromosome segregation
Panicum hallii, MapMan bin assignment (PLAZA 5.0)

Identifier: 13.3.2
Parent bin: Cell cycle organisation > mitosis and meiosis
Child terms with annotated genes: Cell cycle organisation > mitosis and meiosis > chromosome segregation > prospindle assembly factor (TPX2) (1); Cell cycle organisation > mitosis and meiosis > chromosome segregation > centromere assembly and maintenance (9); Cell cycle organisation > mitosis and meiosis > chromosome segregation > kinetochore proteins (7); Cell cycle organisation > mitosis and meiosis > chromosome segregation > microtubule destabilizing motor protein (Kinesin-13) (3)

Cell cycle organisation > mitosis and meiosis > chromosome segregation > prospindle assembly factor (TPX2) (1):
Pahal.2G383800

Cell cycle organisation > mitosis and meiosis > chromosome segregation > centromere assembly and maintenance (9):
Pahal.2G303500, Pahal.3G234600, Pahal.7G108900, Pahal.6G246900, Pahal.7G109100, Pahal.9G028000, Pahal.1G432500, Pahal.9G075600, Pahal.5G273800

Cell cycle organisation > mitosis and meiosis > chromosome segregation > kinetochore proteins (7):
- Pahal.9G011700
- Pahal.5G386800
- Pahal.5G002400
- Pahal.5G243700
- Pahal.1G153500
- Pahal.7G165100
- Pahal.3G090700

Cell cycle organisation > mitosis and meiosis > chromosome segregation > microtubule destabilizing motor protein (Kinesin-13) (3):
- Pahal.3G123600
- Pahal.5G237700
- Pahal.5G354900
